MapMan bin: Phytohormone action > gibberellin > modification and degradation > gibberellin 2-oxidase (Ga2-Ox)
Species: Vaccinium macrocarpon
Database: MapMan bin assignment (PLAZA 5.0)
Identifier: 11.6.3.4
Parent bin: Phytohormone action > gibberellin > modification and degradation

Genes assigned to this bin (4):
vmacro09431, vmacro15098, vmacro12010, vmacro03961
